Receptor: ACVR1_BMPR2_1
Organism: Danio rerio

Ligands in cell-cell communication lists:
1. bmp5: listed by CellChatDB; BMP signalling; secreted signaling; KEGG: mmu04350; PMID 26893264
2. bmp6: listed by CellChatDB; BMP signalling; secreted signaling; KEGG: mmu04350; PMID 26893264
3. bmp7a: listed by CellChatDB; BMP signalling; secreted signaling; KEGG: mmu04350; PMID 26893264
4. bmp7b: listed by CellChatDB; BMP signalling; secreted signaling; KEGG: mmu04350; PMID 26893264